Organism: Physeter macrocephalus. Proteins placed by automatic annotation (unreviewed entries).

Member: very-long-chain 3-oxoacyl-CoA synthase (EC 2.3.1.199). Genes: ELOVL5 (A0A2Y9FTD5)
  a very-long-chain acyl-CoA + malonyl-CoA + H(+) = a very-long-chain 3-oxoacyl-CoA + CO2 + CoA [RHEA:32727]
  (5Z,8Z,11Z,14Z)-eicosatetraenoyl-CoA + malonyl-CoA + H(+) = (7Z,10Z,13Z,16Z)-3-oxodocosatetraenoyl-CoA + CO2 + CoA [RHEA:36475]
  (9Z,12Z,15Z)-octadecatrienoyl-CoA + malonyl-CoA + H(+) = (11Z,14Z,17Z)-3-oxoeicosatrienoyl-CoA + CO2 + CoA [RHEA:36523]
  (9Z,12Z)-octadecadienoyl-CoA + malonyl-CoA + H(+) = (11Z,14Z)-3-oxoicosa-11,14-dienoyl-CoA + CO2 + CoA [RHEA:36503]
  (9Z)-octadecenoyl-CoA + malonyl-CoA + H(+) = 3-oxo-(11Z)-eicosenoyl-CoA + CO2 + CoA [RHEA:36511]
  (6Z,9Z,12Z,15Z)-octadecatetraenoyl-CoA + malonyl-CoA + H(+) = 3-oxo-(8Z,11Z,14Z,17Z)-eicosatetraenoyl-CoA + CO2 + CoA [RHEA:35391]
  (9Z)-hexadecenoyl-CoA + malonyl-CoA + H(+) = 3-oxo-(11Z)-octadecenoyl-CoA + CO2 + CoA [RHEA:39675]
  (6Z,9Z,12Z)-octadecatrienoyl-CoA + malonyl-CoA + H(+) = 3-oxo-(8Z,11Z,14Z)-eicosatrienoyl-CoA + CO2 + CoA [RHEA:35379]
  (11Z)-octadecenoyl-CoA + malonyl-CoA + H(+) = 3-oxo-(13Z)-eicosenoyl-CoA + CO2 + CoA [RHEA:39679]
Member: acyl-CoA (8-3)-desaturase (EC 1.14.19.44). Genes: FADS1 (A0A2Y9ENW9)
  (8Z,11Z,14Z,17Z)-eicosatetraenoyl-CoA + 2 Fe(II)-[cytochrome b5] + O2 + 2 H(+) = (5Z,8Z,11Z,14Z,17Z)-eicosapentaenoyl-CoA + 2 Fe(III)-[cytochrome b5] + 2 H2O [RHEA:46420]
  (8Z,11Z,14Z)-eicosatrienoyl-CoA + 2 Fe(II)-[cytochrome b5] + O2 + 2 H(+) = (5Z,8Z,11Z,14Z)-eicosatetraenoyl-CoA + 2 Fe(III)-[cytochrome b5] + 2 H2O [RHEA:46424]
  (11E)-octadecenoyl-CoA + 2 Fe(II)-[cytochrome b5] + O2 + 2 H(+) = (5Z,11E)-octadecadienoyl-CoA + 2 Fe(III)-[cytochrome b5] + 2 H2O [RHEA:46060]
Member: acyl-CoA 6-desaturase (EC 1.14.19.3). Genes: LOC114487991 (A0A455CBT0)
  (9Z,12Z)-octadecadienoyl-CoA + 2 Fe(II)-[cytochrome b5] + O2 + 2 H(+) = (6Z,9Z,12Z)-octadecatrienoyl-CoA + 2 Fe(III)-[cytochrome b5] + 2 H2O [RHEA:47140]
  (9Z,12Z,15Z)-octadecatrienoyl-CoA + 2 Fe(II)-[cytochrome b5] + O2 + 2 H(+) = (6Z,9Z,12Z,15Z)-octadecatetraenoyl-CoA + 2 Fe(III)-[cytochrome b5] + 2 H2O [RHEA:47144]
  (11Z,14Z)-eicosadienoyl-CoA + 2 Fe(II)-[cytochrome b5] + O2 + 2 H(+) = (8Z,11Z,14Z)-eicosatrienoyl-CoA + 2 Fe(III)-[cytochrome b5] + 2 H2O [RHEA:39567]
  (11E)-octadecenoyl-CoA + 2 Fe(II)-[cytochrome b5] + O2 + 2 H(+) = (6Z,11E)-octadecadienoyl-CoA + 2 Fe(III)-[cytochrome b5] + 2 H2O [RHEA:46064]
  (9Z,12Z,15Z,18Z,21Z)-tetracosapentaenoyl-CoA + 2 Fe(II)-[cytochrome b5] + O2 + 2 H(+) = (6Z,9Z,12Z,15Z,18Z,21Z)-tetracosahexaenoyl-CoA + 2 Fe(III)-[cytochrome b5] + 2 H2O [RHEA:36999]
  (11Z,14Z,17Z)-eicosatrienoyl-CoA + 2 Fe(II)-[cytochrome b5] + O2 + 2 H(+) = (8Z,11Z,14Z,17Z)-eicosatetraenoyl-CoA + 2 Fe(III)-[cytochrome b5] + 2 H2O [RHEA:39571]
Other members. Genes: FADS1 (A0A2Y9ENT2)

Pathway: polyunsaturated fatty acid biosynthesis (lipid metabolism) in Physeter macrocephalus.
